spermine and spermidine degradation III

Organism: Prunus avium
Source: SweetcherryCyc enzyme list, placed on PMN pathways by enzyme name (computationally predicted pathway/genome database)

Identifier: PWY-6441
Synonyms: polyamine degradation III
Pathway class: Spermine and Spermidine Degradation
Evidence in the reference record: computational

Summary (from the reference record of this pathway):
General Background Polyamines are widespread in both prokaryotes and eukaryotes, with spermine, spermidine, and putrescine being the most abundant ones. Polyamines play important roles in cell growth and differentiation, in responses to abiotic stress such as potassium deficiency, osmotic shock, drought and salt stress, and in plant-pathogen interactions. In plants, polyamines can be degraded via two routes, the so-called terminal catabolic pathway and the back-conversion pathway. In both cases, H2O2 was produced as a by-product. In the terminal catabolic pathway, plant apoplastic polyamine oxidases (PAOs) oxidize spermine and spermidine to 1,3-diaminopropane, H2O2 and the corresponding aminoaldehydes. These compounds cannot be converted directly to other polyamines. Therefore, this route is referred to as the terminal catabolic pathway [PMID 16406305]. In the back-conversion pathway, polyamines are interconverted. The peroxisome-localized PAOs oxidize spermine to spermidine, and consequently oxidize spermidine to putrescine [PMID 18583528]. Putrescine can be further degraded by putrescine oxidase (see putrescine degradation IV). About This Pathway In the back-conversion pathway, unlike in mammals where acetyl-derivatives of spermine and spemidine are the best substrates of PAOs, the plant PAOs characterized so far act much better on spermine and/or spermidine than their acetyl-derivatives [PMID 18583528, 18703589, 16778015].

Steps:
1. spermine + dioxygen + H2O => spermidine + 3-aminopropanal + hydrogen peroxide (EC 1.5.3.17, 1.5.3.16; RXN-9015)
   enzyme: spermine oxidase, encoded by PAV_SC0001124.1_G400.1.MK, PAV_SC0001183.1_G600.1.MK, PAV_SC0001215.1_G150.1.MK, PAV_SC0000212.1_G1920.1.MK, PAV_SC0000367.1_G050.1.MK, PAV_SC0002208.1_G020.1.MK, PAV_SC0002607.1_G020.1.MK, PAV_SC0003905.1_G050.1.MK, PAV_SC0004288.1_G010.1.BR
2. spermidine + dioxygen + H2O => putrescine + 3-aminopropanal + hydrogen peroxide (EC 1.5.3.17; RXN-12089)
   enzyme: spermidine oxidase, encoded by PAV_SC0001124.1_G400.1.MK, PAV_SC0001183.1_G600.1.MK, PAV_SC0001215.1_G150.1.MK, PAV_SC0000212.1_G1920.1.MK, PAV_SC0000367.1_G050.1.MK, PAV_SC0002208.1_G020.1.MK, PAV_SC0002607.1_G020.1.MK, PAV_SC0003905.1_G050.1.MK

Genes (9): PAO4, FLD, PAV_SC0001215.1_G150.1.MK, PAO5, LDL1, LDL3, LDL2, PAV_SC0003905.1_G050.1.MK, PAV_SC0004288.1_G010.1.BR
